L-valine biosynthesis in Lactobacillus porci

Class: Amino-acid biosynthesis. Proteins placed by automatic annotation (unreviewed entries).

Sub-pathway: L-valine from pyruvate
Step 4 of 4: branched-chain-amino-acid transaminase (EC 2.6.1.42). Genes: FYJ62_01665 (A0A6A8MCX7)
  L-leucine + 2-oxoglutarate = 4-methyl-2-oxopentanoate + L-glutamate [RHEA:18321]
  L-valine + 2-oxoglutarate = 3-methyl-2-oxobutanoate + L-glutamate [RHEA:24813]
  L-isoleucine + 2-oxoglutarate = (S)-3-methyl-2-oxopentanoate + L-glutamate [RHEA:24801]
